# External stimuli response > pathogen > defense mechanisms > systemic acquired resistance (SAR) > regulatory protein (SNI1)

Organism: Pisum sativum
Source: MapMan bin assignment (PLAZA 5.0)

Genes assigned to this bin (1):
- Psat7g118360

Identifier: 26.9.3.1.3
Parent bin: External stimuli response > pathogen > defense mechanisms > systemic acquired resistance (SAR)
